Pathway: Lysosome - Temnothorax americanus
KEGG pathway tame04142
Organism: Temnothorax americanus (Eukaryotes > Animals > Insects > Hymenoptera)
Derived from the reference map by orthology, which does not show that the pathway is active here.
Only part of this genome's gene assignments is listed here.
Class: Cellular Processes > Transport and catabolism

Genes:
- Fab1 (143902214): 1-phosphatidylinositol-3-phosphate 5-kinase [K00921; EC 2.7.1.150]
- 143897827: lipase 3-like isoform X1 [K01052; EC 3.1.1.13]
- 143908513: lipase 3-like isoform X1 [K01052; EC 3.1.1.13]
- Ppt1 (143900791): palmitoyl-protein thioesterase [K01074; EC 3.1.2.22]
- Ids (143905692): iduronate 2-sulfatase [K01136; EC 3.1.6.13]
- 143894131: N-acetylglucosamine-6-sulfatase [K01137; EC 3.1.6.14]
- Dnaseii (143904135): deoxyribonuclease II [K01158; EC 3.1.22.1]
- Beta-man (143898872): beta-mannosidase [K01192; EC 3.2.1.25]
- 143903544: beta-glucuronidase [K01195; EC 3.2.1.31]
- Naglu (143896927): alpha-N-acetylglucosaminidase [K01205; EC 3.2.1.50]
- Ctsl1 (143906789): cathepsin L [K01365; EC 3.4.22.15]
- 143907953: N4-(beta-N-acetylglucosaminyl)-L-asparaginase [K01444; EC 3.5.1.26]
- Sgsh (143898025): N-sulfoglucosamine sulfohydrolase [K01565; EC 3.10.1.1]
- Vhasfd (143900807): V-type H+-transporting ATPase subunit H [K02144]
- 143907146: V-type H+-transporting ATPase subunit A [K02145; EC 7.1.2.2]
- Vhaac39-1 (143905380): V-type H+-transporting ATPase subunit d [K02146]
- Vha55 (143899807): V-type H+-transporting ATPase subunit B [K02147]
- Vha44 (143903043): V-type H+-transporting ATPase subunit C [K02148]
- Vha36-1 (143897094): V-type H+-transporting ATPase subunit D [K02149]
- 143901712: V-type H+-transporting ATPase subunit D [K02149]
- Vha26 (143896196): V-type H+-transporting ATPase subunit E [K02150]
- Vha14-1 (143897809): V-type H+-transporting ATPase subunit F [K02151]
- Vha13 (143904926): V-type H+-transporting ATPase subunit G [K02152]
- 143894988: V-type H+-transporting ATPase subunit e [K02153]
- Vha100-2 (143894804): V-type H+-transporting ATPase subunit a [K02154]
- Vha100-1 (143897776): V-type H+-transporting ATPase subunit a [K02154]
- Vha16 (143894061): V-type H+-transporting ATPase 16kDa proteolipid subunit [K02155]
- 143903442: V-type H+-transporting ATPase S1 subunit [K03662]
- Lamtor3 (143902307): ragulator complex protein LAMTOR3 [K04370]
- Chc (143907994): clathrin heavy chain [K04646]
- Clc-b (143896162): chloride channel 7 [K05016]
- 143900218: cholesterol transporter ABCA5 [K05648]
- 143904807: lysophospholipase III [K06129; EC 3.1.1.5]
- Lamp1 (143897157): lysosomal-associated membrane protein 1/2 [K06528]
- Lerp (143900575): insulin-like growth factor 2 receptor [K06564]
- Tor (143904541): serine/threonine-protein kinase mTOR [K07203; EC 2.7.11.1]
- Raptor (143898022): regulatory associated protein of mTOR [K07204]
- Rab7 (143896109): Ras-related protein Rab-7A [K07897; EC 3.6.5.2]
- Arl8 (143903627): ADP-ribosylation factor-like protein 8 [K07955]
- Gnptab (143901993): UDP-N-acetylglucosamine-lysosomal-enzyme [K08239; EC 2.7.8.17]
- Blos4 (143904685): biogenesis of lysosome-related organelles complex 1 subunit 4 [K08366]
- Syx17 (143896623): syntaxin 17 [K08491]
- Snap29 (143894084): synaptosomal-associated protein 29 [K08509]
- Vamp7 (143900993): vesicle-associated membrane protein 7 [K08515]
- 143901108: vesicle-associated membrane protein 7 [K08515]
- Mitf (143899003): microphthalmia-associated transcription factor [K09455]
- Ap-2alpha (143893841): AP-2 complex subunit alpha [K11824]
- Ap-2mu (143894736): AP-2 complex subunit mu-1 [K11826]
- 143898537: AP-2 complex subunit mu-1 [K11826]
- Ap-2sigma (143898962): AP-2 complex subunit sigma-1 [K11827]
- Mfs10 (143898346): MFS transporter, ACS family, solute carrier family 17 (sodium-dependent inorganic phosphate cotransporter), member 5 [K12301]
- Picot (143905399): MFS transporter, ACS family, solute carrier family 17 (sodium-dependent inorganic phosphate cotransporter), member 5 [K12301]
- 143906688: beta-galactosidase-like isoform X1 [K12309; EC 3.2.1.23]
- Lmanii (143900752): lysosomal alpha-mannosidase [K12311; EC 3.2.1.24]
- 143895166: lysosomal alpha-glucosidase [K12316; EC 3.2.1.20]
- 143894624: sphingomyelin phosphodiesterase [K12350; EC 3.1.4.12]
- Sap-r (143904092): saposin [K12382]
- 143899646: cystinosin [K12386]
- Ctns (143899653): cystinosin [K12386]
- Cln3 (143901413): battenin [K12389]
- Ap-1gamma (143897154): AP-1 complex subunit gamma-1 [K12391]
- Ap-1-2beta (143906346): AP-1 complex subunit beta-1 [K12392]
- Ap-1mu (143900240): AP-1 complex subunit mu [K12393]
- Ap-1sigma (143900090): AP-1 complex subunit sigma 1/2 [K12394]
- Garnet (143900124): AP-3 complex subunit delta [K12396]
- Rb (143901799): AP-3 complex subunit beta [K12397]
- Or (143902657): AP-3 complex subunit sigma [K12399]
- Gga (143908688): ADP-ribosylation factor-binding protein GGA [K12404]
- 143899080: proton-coupled amino acid transporter-like protein pathetic isoform X1 [K14209]
- 143895855: solute carrier family 38 (sodium-coupled neutral amino acid transporter), member 9 [K14995]
- Ent1 (143905021): solute carrier family 29 (equilibrative nucleoside transporter), member 1/2/3 [K15014]
- Pras40 (143893957): proline-rich AKT1 substrate 1 [K16184]
- Raga-b (143894986): Ras-related GTP-binding protein A/B [K16185]
- Ragc-d (143902933): Ras-related GTP-binding protein C/D [K16186]
- Blos2 (143893646): biogenesis of lysosome-related organelles complex 1 subunit 2 [K16750]
- Tpcn1 (143901801): two pore calcium channel protein 1 [K16896]
- Vps26 (143898722): vacuolar protein sorting-associated protein 26A/B [K18466]
- Vps29 (143901714): vacuolar protein sorting-associated protein 29 [K18467]
- 143904058: vacuolar protein sorting-associated protein 35 [K18468]
- Spg11 (143901421): spatacsin [K19026]
- Sptz (143904371): zinc finger FYVE domain-containing protein 26 [K19027]
- 143896447: lipopolysaccharide-induced tumor necrosis factor-alpha factor homolog [K19363]
- 143898380: vacuolar protein sorting-associated protein 13A/C [K19525]
- Vps13 (143899530): vacuolar protein sorting-associated protein 13A/C [K19525]
- Snapin (143893294): SNARE-associated protein Snapin [K20002]
- 143905513: oxysterol-binding protein-related protein 1/2 [K20174]
- Vps11 (143903332): vacuolar protein sorting-associated protein 11 [K20179]
- Vps16a (143905217): vacuolar protein sorting-associated protein 16 [K20180]
- Dor (143897857): vacuolar protein sorting-associated protein 18 [K20181]
- Car (143893950): vacuolar protein sorting-associated protein 33A [K20182]
- Vps39 (143898609): Vam6/Vps39-like protein vacuolar protein sorting-associated protein 39 [K20183]
- Lt (143908316): vacuolar protein sorting-associated protein 41 [K20184]
- Blos1 (143894693): biogenesis of lysosome-related organelles complex 1 subunit 1 [K20185]
- Pldn (143901009): biogenesis of lysosome-related organelles complex 1 subunit 6 [K20188]
- Dysb (143893459): dysbindin [K20189]
- Lamtor2 (143897364): ragulator complex protein LAMTOR2 [K20398]
- Lamtor4 (143896257): ragulator complex protein LAMTOR4 [K20399]
- Tti1 (143900437): TELO2-interacting protein 1 [K20403]
- 143904911: KxDL motif-containing protein 1 [K20818]
- Borcs6 (143897018): BLOC-1 related complex subunit 6 [K20820]
- Borcs7 (143900671): BLOC-1 related complex subunit 7 [K20821]
- Fig4 (143905036): phosphatidylinositol 3,5-bisphosphate 5-phosphatase [K22913; EC 3.1.3.-]
- Plekhm1 (143906872): pleckstrin homology domain-containing family M member 1 [K23282]
- Rbcn-3a (143893867): rabconnectin-3a [K24155]
- Rogdi (143904196): protein rogdi [K24628]
- Rbcn-3b (143902949): rabconnectin-3b [K24738]
- Anchor (143893610): lysosomal cholesterol signaling protein [K28455]
